Borreliella bavariensis PBi
===========================

Carbohydrate-active enzymes of this genome, by CAZy family (locus or protein name [GenBank protein]).
Taxonomy ID: 290434
Lineage: cellular organisms; Bacteria; Pseudomonadati; Spirochaetota; Spirochaetia; Spirochaetales; Borreliaceae; Borreliella; Borreliella bavariensis
Glycoside Hydrolases (GH) in 6 proteins; GlycosylTransferases (GT) in 7 proteins; Carbohydrate Esterases (CE) in 1 proteins; Carbohydrate-Binding Modules (CBM) in 3 proteins

GH3
  BG0638 [AAU07469.1]
  BG0002 [AAU06861.1]
GH23
  BG0262 [AAU07115.1]
GH63
  BG0380 [AAU07233.1]
GH77
  BG0164 (MalQ) [AAU07022.1]
GHnc
  BG0539 [AAU07378.1]
GT2
  BG0583 (LgtD) [AAU07419.1]
GT4
  BG0463 [AAU07306.1]
GT28
  BG0790 (MurG) [AAU07613.1]
GT51
  BG0754 (Pbp-3) [AAU07580.1]
GT119
  BG0741 (Mreβ-2) [AAU07567.1]
  BG0306 (FtsW) [AAU07159.1]
  DB299_02795 (FtsW) [AZA26820.1]
CE9
  BG0149 (NagA) [AAU07007.1]
CBM50
  DB299_00420 [AZA26410.1]
CBM50+CBM50
  DB299_02995 [AZA26859.1]
CBM50+CBM50+CBM50+CBM50+CBM50
  DB299_01120 [AZA26531.1]